A KEGG organism pathway
Organism: Gilvimarinus sp. DA14 (Prokaryotes > Bacteria > other Gammaproteobacteria > Gilvimarinus)
Projected from a reference pathway through KEGG orthologs, so not all of it need apply to this organism.
Only part of this genome's gene assignments is listed here.

[Reactions]
3,4-Dihydroxybenzoate => (3,4-Dihydroxybenzoyl)adenylate. ATP + 3,4-Dihydroxybenzoate <=> Diphosphate + (3,4-Dihydroxybenzoyl)adenylate (R12576, EC 6.2.1.62). Catalysed by 3,4-dihydroxybenzoate---[aryl-carrier protein] ligase: NHM04_07030.
(3,4-Dihydroxybenzoyl)adenylate => 3,4-Dihydroxybenzoyl-[aryl-carrier protein]. (3,4-Dihydroxybenzoyl)adenylate + Aryl-carrier protein <=> AMP + 3,4-Dihydroxybenzoyl-[aryl-carrier protein] (R12577, EC 6.2.1.62). Catalysed by 3,4-dihydroxybenzoate---[aryl-carrier protein] ligase: NHM04_07030.

[Other genes on the map]
NHM04_07020: hypothetical protein [K24108; EC 6.3.2.-]
NHM04_07025: hypothetical protein [K24109; EC 6.3.2.-]

This pathway is Biosynthesis of various siderophores - Gilvimarinus sp. DA14.
KEGG pathway gil00975
Class: Metabolism > Biosynthesis of other secondary metabolites
